Glyoxylate cycle in Rhizobium grahamii

Class: Carbohydrate metabolism. Proteins placed by automatic annotation (unreviewed entries).

Sub-pathway: (S)-malate from isocitrate
Step 2 of 2: malate synthase (EC 2.3.3.9). Genes: glcB (FZ934_16635, A0A5Q0CD95)
  glyoxylate + acetyl-CoA + H2O = (S)-malate + CoA + H(+) [RHEA:18181]
